MapMan bin: Lipid metabolism > lipid degradation > fatty acid degradation > glyoxylate cycle > aconitase
Species: Brassica rapa
Database: MapMan bin assignment (PLAZA 5.0)
Identifier: 5.7.3.6.2
Parent bin: Lipid metabolism > lipid degradation > fatty acid degradation > glyoxylate cycle

Genes assigned to this bin (6):
BraA01t00270Z BraA03t13602Z BraA06t24017Z BraA07t28436Z BraA08t34017Z BraA08t34112Z
